Thecc1EG043349 targets
Theobroma cacao, PlantRegMap

Method: promoter scan with the factor's binding motif, no further support

Genes with the motif in their promoter (1061):
Thecc1EG025033, Thecc1EG011454, Thecc1EG034469, Thecc1EG015430, Thecc1EG004702, Thecc1EG014557, Thecc1EG035008, Thecc1EG006479, Thecc1EG014370, Thecc1EG011026, Thecc1EG014376, Thecc1EG046303, Thecc1EG022618, Thecc1EG041105, Thecc1EG036903, Thecc1EG006186, Thecc1EG005767, Thecc1EG036284, Thecc1EG040388, Thecc1EG023909, Thecc1EG008229, Thecc1EG015919, Thecc1EG005952, Thecc1EG038748, Thecc1EG044753,
Thecc1EG000244, Thecc1EG034140, Thecc1EG001897, Thecc1EG035617, Thecc1EG025560, Thecc1EG041685, Thecc1EG032096, Thecc1EG037337, Thecc1EG025012, Thecc1EG014818, Thecc1EG009605, Thecc1EG004737, Thecc1EG045048, Thecc1EG004834, Thecc1EG018179, Thecc1EG045424, Thecc1EG008432, Thecc1EG030855, Thecc1EG015376, Thecc1EG012186, Thecc1EG020636, Thecc1EG034680, Thecc1EG011786, Thecc1EG036496, Thecc1EG028907,
Thecc1EG024583, Thecc1EG034826, Thecc1EG028044, Thecc1EG000438, Thecc1EG029274, Thecc1EG021427, Thecc1EG001834, Thecc1EG025827, Thecc1EG029209, Thecc1EG012214, Thecc1EG034038, Thecc1EG032103, Thecc1EG041810, Thecc1EG003574, Thecc1EG025210, Thecc1EG046273, Thecc1EG020695, Thecc1EG041803, Thecc1EG004031, Thecc1EG005481, Thecc1EG037589, Thecc1EG024152, Thecc1EG006345, Thecc1EG042749, Thecc1EG000883,
Thecc1EG026206, Thecc1EG015109, Thecc1EG028784, Thecc1EG021201, Thecc1EG026624, Thecc1EG033431, Thecc1EG000555, Thecc1EG030267, Thecc1EG020456, Thecc1EG041450, Thecc1EG031703, Thecc1EG044717, Thecc1EG004428, Thecc1EG041561, Thecc1EG021713, Thecc1EG002204, Thecc1EG002777, Thecc1EG039819, Thecc1EG005014, Thecc1EG001041, Thecc1EG042708, Thecc1EG021502, Thecc1EG046688, Thecc1EG019615, Thecc1EG014705,
Thecc1EG012503, Thecc1EG004656, Thecc1EG030458, Thecc1EG027251, Thecc1EG002133, Thecc1EG006946, Thecc1EG001216, Thecc1EG012109, Thecc1EG000303, Thecc1EG029567, Thecc1EG019704, Thecc1EG000126, Thecc1EG005048, Thecc1EG042113, Thecc1EG006826, Thecc1EG032589, Thecc1EG036989, Thecc1EG030879, Thecc1EG015499, Thecc1EG037870, Thecc1EG006649, Thecc1EG006698, Thecc1EG000823, Thecc1EG030956, Thecc1EG008103,
Thecc1EG020993, Thecc1EG005376, Thecc1EG035135, Thecc1EG009115, Thecc1EG023746, Thecc1EG014286, Thecc1EG022516, Thecc1EG015245, Thecc1EG012299, Thecc1EG014263, Thecc1EG032163, Thecc1EG011913, Thecc1EG000745, Thecc1EG000141, Thecc1EG029105, Thecc1EG040796, Thecc1EG017399, Thecc1EG014568, Thecc1EG022603, Thecc1EG037056, Thecc1EG010500, Thecc1EG043969, Thecc1EG005768, Thecc1EG013839, Thecc1EG011472,
Thecc1EG034843, Thecc1EG000265, Thecc1EG005934, Thecc1EG020006, Thecc1EG029780, Thecc1EG011084, Thecc1EG019384, Thecc1EG012216, Thecc1EG032886, Thecc1EG016673, Thecc1EG002450, Thecc1EG025808, Thecc1EG021005, Thecc1EG016250, Thecc1EG006302, Thecc1EG022559, Thecc1EG041582, Thecc1EG042937, Thecc1EG015018, Thecc1EG005145, Thecc1EG002217, Thecc1EG026186, Thecc1EG041158, Thecc1EG000218, Thecc1EG042758,
Thecc1EG036394, Thecc1EG012243, Thecc1EG028589, Thecc1EG041800, Thecc1EG035146, Thecc1EG030911, Thecc1EG024554, Thecc1EG019627, Thecc1EG036061, Thecc1EG030704, Thecc1EG000925, Thecc1EG000702, Thecc1EG015662, Thecc1EG004516, Thecc1EG030779, Thecc1EG004030, Thecc1EG022018, Thecc1EG030950, Thecc1EG012191, Thecc1EG010894, Thecc1EG038764, Thecc1EG011540, Thecc1EG046684, Thecc1EG030448, Thecc1EG011578,
Thecc1EG034244, Thecc1EG002058, Thecc1EG022227, Thecc1EG036439, Thecc1EG027160, Thecc1EG022493, Thecc1EG015965, Thecc1EG034880, Thecc1EG016637, Thecc1EG010516, Thecc1EG026342, Thecc1EG010585, Thecc1EG006675, Thecc1EG035507, Thecc1EG015412, Thecc1EG022598, Thecc1EG006489, Thecc1EG037714, Thecc1EG033869, Thecc1EG033867, Thecc1EG006031, Thecc1EG031118, Thecc1EG033600, Thecc1EG035670, Thecc1EG019078,
Thecc1EG043186, Thecc1EG016944, Thecc1EG008127, Thecc1EG007196, Thecc1EG008088, Thecc1EG020965, Thecc1EG034602, Thecc1EG005949, Thecc1EG021537, Thecc1EG007171, Thecc1EG030437, Thecc1EG040139, Thecc1EG001752, Thecc1EG030354, Thecc1EG002436, Thecc1EG038597, Thecc1EG035254, Thecc1EG000739, Thecc1EG043024, Thecc1EG022738, Thecc1EG020250, Thecc1EG035108, Thecc1EG029235, Thecc1EG031363, Thecc1EG026674,
Thecc1EG045239, Thecc1EG009703, Thecc1EG026419, Thecc1EG023287, Thecc1EG015646, Thecc1EG020593, Thecc1EG021858, Thecc1EG040916, Thecc1EG039154, Thecc1EG033951, Thecc1EG008476, Thecc1EG029939, Thecc1EG025487, Thecc1EG042260, Thecc1EG018253, Thecc1EG015506, Thecc1EG021269, Thecc1EG030786, Thecc1EG036629, Thecc1EG007722, Thecc1EG000007, Thecc1EG024637, Thecc1EG000507, Thecc1EG000356, Thecc1EG015188,
Thecc1EG019105, Thecc1EG028575, Thecc1EG040192, Thecc1EG016263, Thecc1EG004942, Thecc1EG038364, Thecc1EG013864, Thecc1EG030888, Thecc1EG027070, Thecc1EG015821, Thecc1EG042517, Thecc1EG016509, Thecc1EG043364, Thecc1EG034231, Thecc1EG045056, Thecc1EG043185, Thecc1EG017013, Thecc1EG006045, Thecc1EG037153, Thecc1EG036093, Thecc1EG010818, Thecc1EG033562, Thecc1EG033792, Thecc1EG042418, Thecc1EG022294,
Thecc1EG029824, Thecc1EG035599, Thecc1EG014837, Thecc1EG005773, Thecc1EG038324, Thecc1EG022976, Thecc1EG000527, Thecc1EG022457, Thecc1EG011552, Thecc1EG039407, Thecc1EG033818, Thecc1EG020996, Thecc1EG036821, Thecc1EG046755, Thecc1EG008921, Thecc1EG011815, Thecc1EG030231, Thecc1EG029139, Thecc1EG007823, Thecc1EG004660, Thecc1EG025023, Thecc1EG016386, Thecc1EG005574, Thecc1EG015517, Thecc1EG026978,
Thecc1EG036608, Thecc1EG034720, Thecc1EG032089, Thecc1EG036834, Thecc1EG026826, Thecc1EG015372, Thecc1EG013197, Thecc1EG017388, Thecc1EG028132, Thecc1EG007084, Thecc1EG001945, Thecc1EG021588, Thecc1EG035027, Thecc1EG034878, Thecc1EG034484, Thecc1EG023221, Thecc1EG007936, Thecc1EG000170, Thecc1EG032473, Thecc1EG037871, Thecc1EG001498, Thecc1EG025549, Thecc1EG001674, Thecc1EG011530, Thecc1EG002744,
Thecc1EG041049, Thecc1EG034232, Thecc1EG028870, Thecc1EG026131, Thecc1EG002677, Thecc1EG010574, Thecc1EG007859, Thecc1EG002607, Thecc1EG007102, Thecc1EG019322, Thecc1EG030643, Thecc1EG043029, Thecc1EG005620, Thecc1EG037475, Thecc1EG004155, Thecc1EG000066, Thecc1EG005417, Thecc1EG025034, Thecc1EG005970, Thecc1EG004703, Thecc1EG007721, Thecc1EG000780, Thecc1EG038392, Thecc1EG018760, Thecc1EG034319,
Thecc1EG003060, Thecc1EG014899, Thecc1EG015037, Thecc1EG044483, Thecc1EG044595, Thecc1EG030064, Thecc1EG041741, Thecc1EG017291, Thecc1EG034241, Thecc1EG005714, Thecc1EG013962, Thecc1EG045065, Thecc1EG011291, Thecc1EG024966, Thecc1EG024874, Thecc1EG015411, Thecc1EG003929, Thecc1EG010868, Thecc1EG019609, Thecc1EG014704, Thecc1EG006023, Thecc1EG046977, Thecc1EG040140, Thecc1EG037030, Thecc1EG012009,
Thecc1EG004433, Thecc1EG026609, Thecc1EG016395, Thecc1EG000724, Thecc1EG011209, Thecc1EG026021, Thecc1EG037472, Thecc1EG006044, Thecc1EG016747, Thecc1EG037435, Thecc1EG036875, Thecc1EG001706, Thecc1EG006625, Thecc1EG004020, Thecc1EG008319, Thecc1EG016909, Thecc1EG030627, Thecc1EG044764, Thecc1EG012831, Thecc1EG021335, Thecc1EG005198, Thecc1EG014480, Thecc1EG032803, Thecc1EG015752, Thecc1EG001010,
Thecc1EG037382, Thecc1EG027350, Thecc1EG019539, Thecc1EG033396, Thecc1EG031420, Thecc1EG045288, Thecc1EG045393, Thecc1EG007180, Thecc1EG045601, Thecc1EG028295, Thecc1EG019917, Thecc1EG028294, Thecc1EG019911, Thecc1EG004541, Thecc1EG005931, Thecc1EG036582, Thecc1EG015602, Thecc1EG019729, Thecc1EG013850, Thecc1EG008894, Thecc1EG015736, Thecc1EG005491, Thecc1EG042197, Thecc1EG002740, Thecc1EG043611,
Thecc1EG032644, Thecc1EG021644, Thecc1EG034201, Thecc1EG008310, Thecc1EG020385, Thecc1EG000937, Thecc1EG032050, Thecc1EG000738, Thecc1EG011539, Thecc1EG021538, Thecc1EG029307, Thecc1EG006939, Thecc1EG011482, Thecc1EG010082, Thecc1EG031958, Thecc1EG018339, Thecc1EG001312, Thecc1EG040708, Thecc1EG008193, Thecc1EG003652, Thecc1EG038112, Thecc1EG046319, Thecc1EG011460, Thecc1EG019150, Thecc1EG005979,
Thecc1EG031254, Thecc1EG011795, Thecc1EG018941, Thecc1EG016621, Thecc1EG010324, Thecc1EG029887, Thecc1EG005302, Thecc1EG041823, Thecc1EG031630, Thecc1EG015363, Thecc1EG034965, Thecc1EG034567, Thecc1EG032932, Thecc1EG005257, Thecc1EG014689, Thecc1EG018675, Thecc1EG043967, Thecc1EG031873, Thecc1EG024732, Thecc1EG019643, Thecc1EG007234, Thecc1EG021102, Thecc1EG000586, Thecc1EG046220, Thecc1EG045539,
Thecc1EG037474, Thecc1EG029106, Thecc1EG016005, Thecc1EG036845, Thecc1EG011604, Thecc1EG004466, Thecc1EG046053, Thecc1EG020282, Thecc1EG041435, Thecc1EG029157, Thecc1EG036569, Thecc1EG017422, Thecc1EG018718, Thecc1EG042204, Thecc1EG033605, Thecc1EG040315, Thecc1EG042234, Thecc1EG005231, Thecc1EG000063, Thecc1EG037281, Thecc1EG033703, Thecc1EG025695, Thecc1EG002668, Thecc1EG009471, Thecc1EG029524,
Thecc1EG015554, Thecc1EG000009, Thecc1EG017278, Thecc1EG026633, Thecc1EG020960, Thecc1EG011677, Thecc1EG027599, Thecc1EG001479, Thecc1EG025175, Thecc1EG002049, Thecc1EG026696, Thecc1EG004682, Thecc1EG036404, Thecc1EG031698, Thecc1EG018842, Thecc1EG010198, Thecc1EG032051, Thecc1EG019822, Thecc1EG032322, Thecc1EG034866, Thecc1EG016170, Thecc1EG026870, Thecc1EG042597, Thecc1EG008463, Thecc1EG018567,
Thecc1EG030226, Thecc1EG020674, Thecc1EG025544, Thecc1EG010085, Thecc1EG041945, Thecc1EG019608, Thecc1EG042145, Thecc1EG014254, Thecc1EG040454, Thecc1EG037471, Thecc1EG020020, Thecc1EG037072, Thecc1EG045027, Thecc1EG006116, Thecc1EG031993, Thecc1EG015594, Thecc1EG022873, Thecc1EG042529, Thecc1EG041475, Thecc1EG032249, Thecc1EG010686, Thecc1EG001311, Thecc1EG003776, Thecc1EG002718, Thecc1EG011525,
Thecc1EG010996, Thecc1EG020167, Thecc1EG008060, Thecc1EG043825, Thecc1EG037890, Thecc1EG005772, Thecc1EG030652, Thecc1EG030503, Thecc1EG036368, Thecc1EG039178, Thecc1EG040829, Thecc1EG021993, Thecc1EG008898, Thecc1EG021836, Thecc1EG023814, Thecc1EG042388, Thecc1EG043051, Thecc1EG029871, Thecc1EG029129, Thecc1EG026197, Thecc1EG025281, Thecc1EG014548, Thecc1EG012142, Thecc1EG037289, Thecc1EG011580,
Thecc1EG041743, Thecc1EG007172, Thecc1EG011833, Thecc1EG037470, Thecc1EG042561, Thecc1EG030650, Thecc1EG001178, Thecc1EG015706, Thecc1EG033493, Thecc1EG015895, Thecc1EG033433, Thecc1EG025244, Thecc1EG007104, Thecc1EG040241, Thecc1EG021423, Thecc1EG020808, Thecc1EG036751, Thecc1EG037179, Thecc1EG020763, Thecc1EG001120, Thecc1EG003734, Thecc1EG030612, Thecc1EG041312, Thecc1EG025837, Thecc1EG038849,
Thecc1EG028188, Thecc1EG037330, Thecc1EG011811, Thecc1EG016485, Thecc1EG044507, Thecc1EG021789, Thecc1EG019231, Thecc1EG007842, Thecc1EG027630, Thecc1EG020682, Thecc1EG025263, Thecc1EG041288, Thecc1EG043390, Thecc1EG041677, Thecc1EG037438, Thecc1EG008431, Thecc1EG029755, Thecc1EG038144, Thecc1EG004490, Thecc1EG041684, Thecc1EG037657, Thecc1EG000615, Thecc1EG018104, Thecc1EG002520, Thecc1EG026967,
Thecc1EG027273, Thecc1EG041939, Thecc1EG035111, Thecc1EG008177, Thecc1EG011113, Thecc1EG036495, Thecc1EG034900, Thecc1EG024387, Thecc1EG030813, Thecc1EG034727, Thecc1EG032631, Thecc1EG027412, Thecc1EG000062, Thecc1EG000125, Thecc1EG040905, Thecc1EG018486, Thecc1EG017038, Thecc1EG018478, Thecc1EG014815, Thecc1EG031299, Thecc1EG021145, Thecc1EG021818, Thecc1EG017169, Thecc1EG000219, Thecc1EG007122,
Thecc1EG025029, Thecc1EG031351, Thecc1EG039425, Thecc1EG003838, Thecc1EG042364, Thecc1EG033855, Thecc1EG021438, Thecc1EG037378, Thecc1EG030572, Thecc1EG013900, Thecc1EG026676, Thecc1EG004704, Thecc1EG034928, Thecc1EG020761, Thecc1EG045560, Thecc1EG017113, Thecc1EG036279, Thecc1EG046298, Thecc1EG007965, Thecc1EG004115, Thecc1EG027285, Thecc1EG042123, Thecc1EG008447, Thecc1EG034849, Thecc1EG046956,
Thecc1EG030221, Thecc1EG034473, Thecc1EG032418, Thecc1EG038921, Thecc1EG034681, Thecc1EG029448, Thecc1EG040335, Thecc1EG030468, Thecc1EG041723, Thecc1EG007959, Thecc1EG044968, Thecc1EG040483, Thecc1EG021443, Thecc1EG029707, Thecc1EG019049, Thecc1EG020158, Thecc1EG018902, Thecc1EG034159, Thecc1EG042240, Thecc1EG041476, Thecc1EG011796, Thecc1EG040842, Thecc1EG000112, Thecc1EG034772, Thecc1EG012755,
Thecc1EG041254, Thecc1EG016396, Thecc1EG045590, Thecc1EG017081, Thecc1EG037811, Thecc1EG027329, Thecc1EG019891, Thecc1EG025293, Thecc1EG026187, Thecc1EG031571, Thecc1EG029000, Thecc1EG038870, Thecc1EG037708, Thecc1EG021001, Thecc1EG031381, Thecc1EG002639, Thecc1EG031655, Thecc1EG026828, Thecc1EG025169, Thecc1EG016351, Thecc1EG038033, Thecc1EG018671, Thecc1EG037208, Thecc1EG044247, Thecc1EG019134,
Thecc1EG002713, Thecc1EG029088, Thecc1EG021763, Thecc1EG017486, Thecc1EG011235, Thecc1EG000556, Thecc1EG026234, Thecc1EG025935, Thecc1EG046215, Thecc1EG000801, Thecc1EG042300, Thecc1EG018476, Thecc1EG019175, Thecc1EG036464, Thecc1EG008448, Thecc1EG028436, Thecc1EG029663, Thecc1EG029271, Thecc1EG000701, Thecc1EG017037, Thecc1EG022704, Thecc1EG009026, Thecc1EG015803, Thecc1EG017332, Thecc1EG034314,
Thecc1EG008658, Thecc1EG016168, Thecc1EG035678, Thecc1EG001626, Thecc1EG034877, Thecc1EG041647, Thecc1EG011989, Thecc1EG020202, Thecc1EG026586, Thecc1EG042562, Thecc1EG029634, Thecc1EG019222, Thecc1EG025322, Thecc1EG042400, Thecc1EG021998, Thecc1EG037400, Thecc1EG030438, Thecc1EG033222, Thecc1EG006071, Thecc1EG031255, Thecc1EG020251, Thecc1EG043479, Thecc1EG001944, Thecc1EG011785, Thecc1EG035422,
Thecc1EG044553, Thecc1EG041430, Thecc1EG037048, Thecc1EG034261, Thecc1EG021042, Thecc1EG014525, Thecc1EG044857, Thecc1EG018501, Thecc1EG005354, Thecc1EG011966, Thecc1EG042052, Thecc1EG014481, Thecc1EG000972, Thecc1EG015174, Thecc1EG020555, Thecc1EG032558, Thecc1EG013993, Thecc1EG025488, Thecc1EG021268, Thecc1EG000312, Thecc1EG034672, Thecc1EG035364, Thecc1EG027814, Thecc1EG014743, Thecc1EG008287,
Thecc1EG019810, Thecc1EG034744, Thecc1EG000852, Thecc1EG022548, Thecc1EG037733, Thecc1EG000666, Thecc1EG029993, Thecc1EG007704, Thecc1EG000573, Thecc1EG030502, Thecc1EG041771, Thecc1EG030670, Thecc1EG026136, Thecc1EG006392, Thecc1EG038066, Thecc1EG046367, Thecc1EG021542, Thecc1EG024322, Thecc1EG027281, Thecc1EG004680, Thecc1EG031733, Thecc1EG005916, Thecc1EG032178, Thecc1EG010596, Thecc1EG006543,
Thecc1EG011618, Thecc1EG008311, Thecc1EG020441, Thecc1EG011777, Thecc1EG034892, Thecc1EG027518, Thecc1EG014781, Thecc1EG023671, Thecc1EG038294, Thecc1EG037137, Thecc1EG038333, Thecc1EG030379, Thecc1EG033215, Thecc1EG025432, Thecc1EG033863, Thecc1EG011030, Thecc1EG011550, Thecc1EG025339, Thecc1EG029834, Thecc1EG012260, Thecc1EG025738, Thecc1EG005315, Thecc1EG029031, Thecc1EG032411, Thecc1EG045565,
Thecc1EG018164, Thecc1EG000575, Thecc1EG045761, Thecc1EG018039, Thecc1EG043276, Thecc1EG041132, Thecc1EG007262, Thecc1EG008952, Thecc1EG030234, Thecc1EG021612, Thecc1EG022491, Thecc1EG005577, Thecc1EG003751, Thecc1EG036828, Thecc1EG007214, Thecc1EG000073, Thecc1EG020280, Thecc1EG030492, Thecc1EG021043, Thecc1EG015830, Thecc1EG006323, Thecc1EG007971, Thecc1EG038493, Thecc1EG000758, Thecc1EG020979,
Thecc1EG011311, Thecc1EG002458, Thecc1EG005052, Thecc1EG045597, Thecc1EG016008, Thecc1EG024855, Thecc1EG037636, Thecc1EG037633, Thecc1EG034452, Thecc1EG004657, Thecc1EG035703, Thecc1EG015403, Thecc1EG018229, Thecc1EG006657, Thecc1EG027766, Thecc1EG043199, Thecc1EG000072, Thecc1EG007456, Thecc1EG025117, Thecc1EG021323, Thecc1EG028605, Thecc1EG035351, Thecc1EG021501, Thecc1EG045559, Thecc1EG011616,
Thecc1EG015106, Thecc1EG020060, Thecc1EG040900, Thecc1EG005895, Thecc1EG031282, Thecc1EG027375, Thecc1EG026989, Thecc1EG035671, Thecc1EG032678, Thecc1EG007798, Thecc1EG046101, Thecc1EG046828, Thecc1EG034028, Thecc1EG028910, Thecc1EG001570, Thecc1EG035647, Thecc1EG036637, Thecc1EG035367, Thecc1EG032292, Thecc1EG024783, Thecc1EG040781, Thecc1EG005452, Thecc1EG001481, Thecc1EG010344, Thecc1EG034217,
Thecc1EG000936, Thecc1EG032049, Thecc1EG015451, Thecc1EG015115, Thecc1EG018447, Thecc1EG014020, Thecc1EG026105, Thecc1EG000458, Thecc1EG028275, Thecc1EG016384, Thecc1EG006720, Thecc1EG035143, Thecc1EG018978, Thecc1EG032937, Thecc1EG035808, Thecc1EG024613, Thecc1EG014558, Thecc1EG025335, Thecc1EG019210, Thecc1EG020572, Thecc1EG003143, Thecc1EG028956, Thecc1EG019394, Thecc1EG008334, Thecc1EG020313,
Thecc1EG007964, Thecc1EG037166, Thecc1EG035385, Thecc1EG015747, Thecc1EG037573, Thecc1EG016315, Thecc1EG008075, Thecc1EG000890, Thecc1EG042828, Thecc1EG017531, Thecc1EG021154, Thecc1EG026099, Thecc1EG026550, Thecc1EG039966, Thecc1EG003497, Thecc1EG017303, Thecc1EG026368, Thecc1EG002048, Thecc1EG018653, Thecc1EG019537, Thecc1EG026239, Thecc1EG008181, Thecc1EG001690, Thecc1EG029136, Thecc1EG041511,
Thecc1EG035166, Thecc1EG037662, Thecc1EG040866, Thecc1EG021379, Thecc1EG012325, Thecc1EG031647, Thecc1EG028740, Thecc1EG016492, Thecc1EG017275, Thecc1EG042596, Thecc1EG029409, Thecc1EG034391, Thecc1EG041658, Thecc1EG037792, Thecc1EG042195, Thecc1EG020717, Thecc1EG003025, Thecc1EG016449, Thecc1EG042232, Thecc1EG011239, Thecc1EG040688, Thecc1EG025902, Thecc1EG006185, Thecc1EG032091, Thecc1EG015975,
Thecc1EG017705, Thecc1EG033158, Thecc1EG014009, Thecc1EG032085, Thecc1EG017301, Thecc1EG014857, Thecc1EG018674, Thecc1EG025739, Thecc1EG029675, Thecc1EG038162, Thecc1EG006100, Thecc1EG020112, Thecc1EG004966, Thecc1EG019982, Thecc1EG031352, Thecc1EG024812, Thecc1EG006013, Thecc1EG010272, Thecc1EG016001, Thecc1EG004990, Thecc1EG045524, Thecc1EG025119, Thecc1EG000877, Thecc1EG012217, Thecc1EG042203,
Thecc1EG022965, Thecc1EG039394, Thecc1EG025564, Thecc1EG041165, Thecc1EG008843, Thecc1EG026544, Thecc1EG035154, Thecc1EG019716, Thecc1EG034835, Thecc1EG031709, Thecc1EG036309
